Methionine and cysteine metabolism in Ruminococcus faecis ERR1022432
Subsystem of AGORA2 Ruminococcus faecis ERR1022432, a genome-scale metabolic model of Ruminococcus faecis ERR1022432, version 2.01. It holds 18 reactions and 36 genes.

- S-Adenosyl-L-homocysteine + Water <=> Adenosine + L-homocysteine in the cytosol. Adenosylhomocysteinase (EC 3.3.1.1), encoded by ERR1022432.contigs.RAST.CDS.2904.
- O-Acetyl-L-homoserine + Reduced thioredoxin + thiosulfate(2-) <=> Acetate + proton + L-homocysteine + Sulfite + Oxidized thioredoxin in the cytosol. O-Acetyl-L-homoserine acetate-lyase (EC 2.5.1.49), encoded by ERR1022432.contigs.RAST.CDS.3343 or ERR1022432.contigs.RAST.CDS.854 or ERR1022432.contigs.RAST.CDS.3780 or ERR1022432.contigs.RAST.CDS.5235 or ERR1022432.contigs.RAST.CDS.3614.
- O-Acetyl-L-serine + Reduced thioredoxin + thiosulfate(2-) <=> Acetate + L-cysteine + proton + Sulfite + Oxidized thioredoxin in the cytosol. cysteine synthase (Thiosulfate) (EC 2.5.1.47), encoded by ERR1022432.contigs.RAST.CDS.3779 or ERR1022432.contigs.RAST.CDS.6940.
- L-cysteine + Water => Hydrogen sulfide + Ammonium + Pyruvate in the cytosol. Cysteine Desulfhydrase (EC 4.4.1.1), encoded by ERR1022432.contigs.RAST.CDS.3429 or ERR1022432.contigs.RAST.CDS.3783.
- O-Acetyl-L-homoserine + Hydrogen sulfide => Acetate + proton + L-homocysteine in the cytosol. O-acetylhomoserine (thiol)-lyase (EC 2.5.1.49), encoded by ERR1022432.contigs.RAST.CDS.3343 or ERR1022432.contigs.RAST.CDS.3780 or ERR1022432.contigs.RAST.CDS.854 or ERR1022432.contigs.RAST.CDS.3614 or ERR1022432.contigs.RAST.CDS.5235.
- 5-Methyltetrahydrofolate + L-homocysteine <=> proton + L-methionine + 5,6,7,8-Tetrahydrofolate in the cytosol. 5-MethyltetrahydrofolateL-homocysteine S-methyltransferase (EC 2.1.1.13), encoded by (ERR1022432.contigs.RAST.CDS.1712 or ERR1022432.contigs.RAST.CDS.6029 or ERR1022432.contigs.RAST.CDS.7308) or ERR1022432.contigs.RAST.CDS.1711.
- ATP + Water + L-methionine => S-Adenosyl-L-methionine + hydrogenphosphate + Diphosphate in the cytosol. Methionine Adenosyltransferase (EC 2.5.1.6), encoded by ERR1022432.contigs.RAST.CDS.5518 or ERR1022432.contigs.RAST.CDS.2850 or ERR1022432.contigs.RAST.CDS.4898 or ERR1022432.contigs.RAST.CDS.4590 or ERR1022432.contigs.RAST.CDS.1070.
- O-Acetyl-L-serine + Hydrogen sulfide => Acetate + L-cysteine + proton in the cytosol. cysteine synthase (EC 2.5.1.47), encoded by ERR1022432.contigs.RAST.CDS.6940 or ERR1022432.contigs.RAST.CDS.3779.
- O-Acetyl-L-homoserine + L-cysteine => Acetate + L-cystathionine + proton in the cytosol. O-Acetyl-L-homoserine succinate-lyase (adding cysteine) (EC 2.5.1.48), encoded by ERR1022432.contigs.RAST.CDS.3430 or ERR1022432.contigs.RAST.CDS.4652 or ERR1022432.contigs.RAST.CDS.3782.
- L-cystathionine + Water => L-homocysteine + Ammonium + Pyruvate in the cytosol. cystathionine b-lyase (EC 4.4.1.8), encoded by ERR1022432.contigs.RAST.CDS.3783 or ERR1022432.contigs.RAST.CDS.3429.
- L-cysteine + O-Succinyl-L-homoserine <=> L-cystathionine + proton + Succinate in the cytosol. O-succinylhomoserine lyase reversible (EC 4.2.99.9), encoded by ERR1022432.contigs.RAST.CDS.3782 or ERR1022432.contigs.RAST.CDS.4652 or ERR1022432.contigs.RAST.CDS.3430.
- Hydrogen sulfide + O-Succinyl-L-homoserine => proton + L-homocysteine + Succinate in the cytosol. O-succinylhomoserine lyase (H2S), irreversible (EC 4.2.99.9), encoded by ERR1022432.contigs.RAST.CDS.3780 or ERR1022432.contigs.RAST.CDS.854 or ERR1022432.contigs.RAST.CDS.3614 or ERR1022432.contigs.RAST.CDS.5235 or ERR1022432.contigs.RAST.CDS.3343.
- S-Adenosyl-L-homocysteine + Water <=> Adenine + S-Ribosyl-L-homocysteine in the cytosol. S-adenosylhomocysteine nucleosidase reversible (EC 3.2.2.9), encoded by (ERR1022432.contigs.RAST.CDS.4237 or ERR1022432.contigs.RAST.CDS.3863 or ERR1022432.contigs.RAST.CDS.4225) and (ERR1022432.contigs.RAST.CDS.4237 or ERR1022432.contigs.RAST.CDS.3863 or ERR1022432.contigs.RAST.CDS.4225).
- S-Ribosyl-L-homocysteine => 4,5-dihydroxy-2,3-pentanedione + L-homocysteine in the cytosol. S-ribosylhomocysteine cleavage enzyme (EC 4.4.1.21), encoded by ERR1022432.contigs.RAST.CDS.4631 or ERR1022432.contigs.RAST.CDS.5654.
- L-homoserine + Succinyl-CoA => Coenzyme A + O-Succinyl-L-homoserine in the cytosol. homoserine O-succinyltransferase (EC 2.3.1.46), encoded by ERR1022432.contigs.RAST.CDS.551 or ERR1022432.contigs.RAST.CDS.3461 or ERR1022432.contigs.RAST.CDS.6650.
- Water + O-Succinyl-L-homoserine => 2-Oxobutanoate + proton + Ammonium + Succinate in the cytosol. O-succinylhomoserine lyase (elimination), encoded by ERR1022432.contigs.RAST.CDS.3430 or ERR1022432.contigs.RAST.CDS.3782 or ERR1022432.contigs.RAST.CDS.4652.
- Acetyl-CoA + L-serine => O-Acetyl-L-serine + Coenzyme A in the cytosol. Serine acetyltransferase (EC 2.3.1.30), encoded by ERR1022432.contigs.RAST.CDS.5344 or ERR1022432.contigs.RAST.CDS.3480.
- L-serine => Ammonium + Pyruvate in the cytosol. L-Serine Ammonia-Lyase Ec:4.3.1.17, encoded by (ERR1022432.contigs.RAST.CDS.7724 or ERR1022432.contigs.RAST.CDS.1849) and (ERR1022432.contigs.RAST.CDS.1850 or ERR1022432.contigs.RAST.CDS.7723).